Gluconeogenesis in Deinococcus marmoris

Class: Carbohydrate biosynthesis. Proteins placed by automatic annotation (unreviewed entries).

Member: pyruvate, water dikinase (EC 2.7.9.2). Genes: BOO71_0000961 (A0A1U7P4E1)
  pyruvate + ATP + H2O = phosphoenolpyruvate + AMP + phosphate + 2 H(+) [RHEA:11364]
Member: glucose-6-phosphate isomerase (EC 5.3.1.9). Genes: pgi (BOO71_0002857, A0A1U7P2G5)
  alpha-D-glucose 6-phosphate = beta-D-fructose 6-phosphate [RHEA:11816]
Member: triose-phosphate isomerase (EC 5.3.1.1). Genes: tpiA (BOO71_0005689, A0A1U7P021)
  D-glyceraldehyde 3-phosphate = dihydroxyacetone phosphate [RHEA:18585]
Member: phosphoenolpyruvate carboxykinase (ATP) (EC 4.1.1.49). Genes: pckA (BOO71_0005437, A0A1U7NZT6)
  oxaloacetate + ATP = phosphoenolpyruvate + ADP + CO2 [RHEA:18617]
